Organism: Aegilops tauschii
Source: MapMan bin assignment (PLAZA 5.0)

Genes assigned to this bin (3):
- AET1Gv20265700
- AET1Gv20611200
- AET1Gv20265500

MapMan bin: RNA biosynthesis > DNA-dependent RNA polymerase (Pol) complexes > Pol I-V shared regulatory components > subunit 7
Identifier: 15.1.6.5
Parent bin: RNA biosynthesis > DNA-dependent RNA polymerase (Pol) complexes > Pol I-V shared regulatory components
